Pathway: Other types of O-glycan biosynthesis - Trichomonas vaginalis
KEGG pathway tva00514
Organism: Trichomonas vaginalis (Eukaryotes > Protists > Metamonada > Trichomonads)
Genes are placed on KEGG's reference pathway by orthology. The organism may not use every step.
Class: Metabolism > Glycan biosynthesis and metabolism

## Reactions
  UDP-D-galactose + Tn antigen <=> UDP + Thomsen-Friedenreich antigen (R05908, EC 2.4.1.122). Catalysed by glycoprotein-N-acetylgalactosamine 3-beta-galactosyltransferase: TVAG_2v0542090, TVAG_2v0148420.
  UDP-N-acetyl-D-glucosamine + G13052 <=> UDP + G13053 (R09296, EC 2.4.1.222). Catalysed by fringe: TVAG_2v0379720.
  GDP-D-mannose + G10842 <=> GDP + G10843 (R09302). Catalysed by alpha 1,3-mannosyltransferase: TVAG_2v0314630.
  GDP-D-mannose + G10843 <=> GDP + G11055 (R09303, EC 2.4.1.-). Catalysed by alpha 1,3-mannosyltransferase: TVAG_2v0314630.
  UDP-D-glucose + G13052 <=> UDP + G10981 (R09316, EC 2.4.1.-). Catalysed by UDP-glucose:O-linked fucose beta-1,3-glucosyltransferase: TVAG_2v1055690.

## Other genes on the map
  TVAG_2v0962510: UDP-D-xylose:L-fucose alpha-1,3-D-xylosyltransferase-related family [K20784; EC 2.4.2.-]
